# Exopolysaccharide biosynthesis - Prosthecochloris aestuarii
KEGG pathway paa00543
Organism: Prosthecochloris aestuarii (Prokaryotes > Bacteria > Chlorobiota > Prosthecochloris)
Genes are placed on KEGG's reference pathway by orthology. The organism may not use every step.
Class: Metabolism > Glycan biosynthesis and metabolism

Genes
  Paes_1769: glycosyl transferase family 4 [K02851; EC 2.7.8.33, 2.7.8.35]
  Paes_1548: serine O-acetyltransferase [K00640; EC 2.3.1.30]
